Organism: Propionivibrio dicarboxylicus. Proteins placed by automatic annotation (unreviewed entries).

Sub-pathway: D-glycero-alpha-D-manno-heptose 7-phosphate and D-glycero-beta-D-manno-heptose 7-phosphate from sedoheptulose 7-phosphate
Step 1 of 1: D-sedoheptulose-7-phosphate isomerase (EC 5.3.1.28). Genes: gmhA (SAMN05660652_02316, A0A1G8FGC5)
  2 D-sedoheptulose 7-phosphate = D-glycero-alpha-D-manno-heptose 7-phosphate + D-glycero-beta-D-manno-heptose 7-phosphate [RHEA:27489]

Pathway: D-glycero-D-manno-heptose 7-phosphate biosynthesis (carbohydrate biosynthesis) in Propionivibrio dicarboxylicus.
